Pathway: Glycerophospholipid metabolism - Rhodoferax saidenbachensis
KEGG pathway rsb00564
Organism: Rhodoferax saidenbachensis (Prokaryotes > Bacteria > Betaproteobacteria > Rhodoferax)
Projected from a reference pathway through KEGG orthologs, so not all of it need apply to this organism.
Only part of this genome's gene assignments is listed here.
Class: Metabolism > Lipid metabolism

Phosphatidylethanolamine (PE) biosynthesis, PA => PS => PE (module M00093, complete in this genome):
Step 1: Phosphatidate => CDP-diacylglycerol. CTP + Phosphatidate <=> Diphosphate + CDP-diacylglycerol (R01799, EC 2.7.7.41). Catalysed by phosphatidate cytidylyltransferase: RS694_07150.
Step 2: CDP-diacylglycerol => Phosphatidylserine. CDP-diacylglycerol + L-Serine <=> CMP + Phosphatidylserine (R01800, EC 2.7.8.8). Catalysed by CDP-diacylglycerol---serine O-phosphatidyltransferase: RS694_07580.
Step 3: Phosphatidylserine => Phosphatidylethanolamine. Phosphatidylserine <=> Phosphatidylethanolamine + CO2 (R02055, EC 4.1.1.65). Catalysed by phosphatidylserine decarboxylase: RS694_02030.

Further reactions:
  sn-Glycero-3-phosphocholine => sn-Glycerol 3-phosphate + Choline. sn-Glycero-3-phosphocholine + H2O <=> Choline + sn-Glycerol 3-phosphate (R01030, EC 3.1.4.46). Catalysed by glycerophosphoryl diester phosphodiesterase: RS694_11460, RS694_15925.
  1-Acyl-sn-glycerol 3-phosphate => Phosphatidate. Phosphatidate + CoA <=> 1-Acyl-sn-glycerol 3-phosphate + Acyl-CoA (R02241, EC 2.3.1.51). Catalysed by 1-acyl-sn-glycerol-3-phosphate acyltransferase: RS694_03220.
  sn-Glycerol 3-phosphate => 1-Acyl-sn-glycerol 3-phosphate. Acyl phosphate + sn-Glycerol 3-phosphate <=> 1-Acyl-sn-glycerol 3-phosphate + Orthophosphate (R12241, EC 2.3.1.275). Catalysed by acyl phosphate:glycerol-3-phosphate acyltransferase: RS694_05160.
  sn-Glycero-3-phosphoethanolamine => Ethanolamine + sn-Glycerol 3-phosphate. sn-Glycero-3-phosphoethanolamine + H2O <=> Ethanolamine + sn-Glycerol 3-phosphate (R01470, EC 3.1.4.46). Catalysed by glycerophosphoryl diester phosphodiesterase: RS694_11460, RS694_15925.
  Phosphatidylglycerol => Cardiolipin. Phosphatidylglycerol + Phosphatidylethanolamine <=> Cardiolipin + Ethanolamine (R11062, EC 2.7.8.-). Catalysed by cardiolipin synthase C: RS694_19315.

Modules complete in this genome:
  Phosphatidylethanolamine (PE) biosynthesis, PA => PS => PE (M00093)
